Integrated stress response (ISR) signaling pathway - Blastococcus sp. PRF04-17
KEGG pathway blap04156
Organism: Blastococcus sp. PRF04-17 (Prokaryotes > Bacteria > Actinomycetota > Blastococcus)
Projected from a reference pathway through KEGG orthologs, so not all of it need apply to this organism.
Class: Cellular Processes > Cell growth and death

## Genes
MVA48_07210: tRNA-Ile [K14230]
MVA48_18930: tRNA-Met [K14230]
MVA48_20600: tRNA-Met [K14230]
MVA48_20650: tRNA-Met [K14230]
dnaK (MVA48_17705): molecular chaperone DnaK [K04043]
groL (MVA48_12575): chaperonin GroEL [K04077; EC 5.6.1.7]
groL (MVA48_19385): chaperonin GroEL [K04077; EC 5.6.1.7]
